CDP-diacylglycerol biosynthesis in Dicaeum eximium

Class: Phospholipid metabolism. Proteins placed by automatic annotation (unreviewed entries).

Sub-pathway: CDP-diacylglycerol from sn-glycerol 3-phosphate
Step 3 of 3: phosphatidate cytidylyltransferase (EC 2.7.7.41). Genes: Cds1 (DICEXI_R12766, A0A7K9K740)
  a 1,2-diacyl-sn-glycero-3-phosphate + CTP + H(+) = a CDP-1,2-diacyl-sn-glycerol + diphosphate [RHEA:16229]
  1-hexadecanoyl-2-(5Z,8Z,11Z,14Z-eicosatetraenoyl)-sn-glycero-3-phosphate + CTP + H(+) = 1-hexadecanoyl-2-(5Z,8Z,11Z,14Z-eicosatetraenoyl)-sn-glycero-3-cytidine-5'-diphosphate + diphosphate [RHEA:45652]
  1-octadecanoyl-2-(4Z,7Z,10Z,13Z,16Z,19Z-docosahexaenoyl)-sn-glycero-3-phosphate + CTP + H(+) = 1-octadecanoyl-2-(4Z,7Z,10Z,13Z,16Z,19Z-docosahexaenoyl)-sn-glycero-3-cytidine-5'-diphosphate + diphosphate [RHEA:45668]
  1-octadecanoyl-2-(9Z-octadecenoyl)-sn-glycero-3-phosphate + CTP + H(+) = 1-octadecanoyl-2-(9Z-octadecenoyl)-sn-glycero-3-cytidine-5'-diphosphate + diphosphate [RHEA:45664]
  1,2-di-(9Z-octadecenoyl)-sn-glycero-3-phosphate + CTP + H(+) = 1,2-di-(9Z-octadecenoyl)-sn-glycero-3-cytidine-5'-diphosphate + diphosphate [RHEA:45676]
  1,2-di-(9Z,12Z-octadecadienoyl)-sn-glycero-3-phosphate + CTP + H(+) = 1,2-di-(9Z,12Z-octadecadienoyl)-sn-glycero-3-cytidine-5'-diphosphate + diphosphate [RHEA:45672]
  1,2-di-(5Z,8Z,11Z,14Z)-eicosatetraenoyl-sn-glycero-3-phosphate + CTP + H(+) = 1,2-di-(5Z,8Z,11Z,14Z-eicosatetraenoyl)-sn-glycero-3-cytidine-5'-diphosphate + diphosphate [RHEA:45656]
  1-octadecanoyl-2-(9Z,12Z-octadecadienoyl)-sn-glycero-3-phosphate + CTP + H(+) = 1-octadecanoyl-2-(9Z,12Z-octadecadienoyl)-sn-glycero-3-cytidine-5'-diphosphate + diphosphate [RHEA:45660]
  1-octadecanoyl-2-(5Z,8Z,11Z,14Z-eicosatetraenoyl)-sn-glycero-3-phosphate + CTP + H(+) = 1-octadecanoyl-2-(5Z,8Z,11Z,14Z-eicosatetraenoyl)-sn-glycero-3-cytidine-5'-diphosphate + diphosphate [RHEA:45648]
Step 3 of 3: phosphatidate cytidylyltransferase (EC 2.7.7.41). Genes: Cds2 (DICEXI_R04267, A0A7K9KFM2)
  a 1,2-diacyl-sn-glycero-3-phosphate + CTP + H(+) = a CDP-1,2-diacyl-sn-glycerol + diphosphate [RHEA:16229]
  1-hexadecanoyl-2-(5Z,8Z,11Z,14Z-eicosatetraenoyl)-sn-glycero-3-phosphate + CTP + H(+) = 1-hexadecanoyl-2-(5Z,8Z,11Z,14Z-eicosatetraenoyl)-sn-glycero-3-cytidine-5'-diphosphate + diphosphate [RHEA:45652]
  1,2-di-(9Z-octadecenoyl)-sn-glycero-3-phosphate + CTP + H(+) = 1,2-di-(9Z-octadecenoyl)-sn-glycero-3-cytidine-5'-diphosphate + diphosphate [RHEA:45676]
  1-octadecanoyl-2-(4Z,7Z,10Z,13Z,16Z,19Z-docosahexaenoyl)-sn-glycero-3-phosphate + CTP + H(+) = 1-octadecanoyl-2-(4Z,7Z,10Z,13Z,16Z,19Z-docosahexaenoyl)-sn-glycero-3-cytidine-5'-diphosphate + diphosphate [RHEA:45668]
  1-octadecanoyl-2-(9Z-octadecenoyl)-sn-glycero-3-phosphate + CTP + H(+) = 1-octadecanoyl-2-(9Z-octadecenoyl)-sn-glycero-3-cytidine-5'-diphosphate + diphosphate [RHEA:45664]
  1,2-di-(9Z,12Z-octadecadienoyl)-sn-glycero-3-phosphate + CTP + H(+) = 1,2-di-(9Z,12Z-octadecadienoyl)-sn-glycero-3-cytidine-5'-diphosphate + diphosphate [RHEA:45672]
  1,2-di-(5Z,8Z,11Z,14Z)-eicosatetraenoyl-sn-glycero-3-phosphate + CTP + H(+) = 1,2-di-(5Z,8Z,11Z,14Z-eicosatetraenoyl)-sn-glycero-3-cytidine-5'-diphosphate + diphosphate [RHEA:45656]
  1-octadecanoyl-2-(9Z,12Z-octadecadienoyl)-sn-glycero-3-phosphate + CTP + H(+) = 1-octadecanoyl-2-(9Z,12Z-octadecadienoyl)-sn-glycero-3-cytidine-5'-diphosphate + diphosphate [RHEA:45660]
  1-octadecanoyl-2-(5Z,8Z,11Z,14Z-eicosatetraenoyl)-sn-glycero-3-phosphate + CTP + H(+) = 1-octadecanoyl-2-(5Z,8Z,11Z,14Z-eicosatetraenoyl)-sn-glycero-3-cytidine-5'-diphosphate + diphosphate [RHEA:45648]

Not placed at a step:
Other members. Genes: Tamm41 (DICEXI_R05750, A0A7K9K578)
